Adenosylcobalamin biosynthesis in Exiguobacterium sp. AT1b

Class: Cofactor biosynthesis. Proteins placed by automatic annotation (unreviewed entries).

Sub-pathway: adenosylcobalamin from cob(II)yrinate a,c-diamide
Step 2 of 7: corrinoid adenosyltransferase (EC 2.5.1.17). Genes: EAT1b_0437 (C4L2W1)
  2 cob(II)alamin + reduced [electron-transfer flavoprotein] + 2 ATP = 2 adenosylcob(III)alamin + 2 triphosphate + oxidized [electron-transfer flavoprotein] + 3 H(+) [RHEA:28671]
  2 cob(II)yrinate a,c diamide + reduced [electron-transfer flavoprotein] + 2 ATP = 2 adenosylcob(III)yrinate a,c-diamide + 2 triphosphate + oxidized [electron-transfer flavoprotein] + 3 H(+) [RHEA:11528]
